Polypeptide chain elongation in Paraburkholderia ribeironis

Class: Protein biosynthesis. Proteins placed by automatic annotation (unreviewed entries).

Other members. Genes: efp (BN2475_1260013, A0A1N7SNW0)
